Pathway: Carbon fixation pathways in prokaryotes - Latilactobacillus sakei subsp. sakei
KEGG pathway lsa00720
Organism: Latilactobacillus sakei subsp. sakei (Prokaryotes > Bacteria > Bacilli > Latilactobacillus)
Projected from a reference pathway through KEGG orthologs, so not all of it need apply to this organism.
Class: Metabolism > Energy metabolism

Phosphate acetyltransferase-acetate kinase pathway, acetyl-CoA => acetate (module M00579, complete in this genome)
(1) Acetyl-CoA <=> Acetyl phosphate. Acetyl-CoA + Orthophosphate <=> CoA + Acetyl phosphate (R00230, EC 2.3.1.8). Catalysed by phosphate acetyltransferase: pta (LCA_1343).
(2) Acetyl phosphate <=> Acetate. ATP + Acetate <=> ADP + Acetyl phosphate (R00315, EC 2.7.2.1). Catalysed by acetate kinase: ack1 (LCA_0198), ack2 (LCA_1298), ack3 (LCA_1668).

Further reactions
- Acetyl-CoA => Malonyl-CoA. ATP + Acetyl-CoA + HCO3- <=> ADP + Orthophosphate + Malonyl-CoA (R00742, EC 6.4.1.2). Catalysed by acetyl-CoA carboxylase, biotin carboxylase subunit: accC (LCA_0820); acetyl-CoA carboxylase carboxyl transferase subunit alpha: accA (LCA_0822); acetyl-CoA carboxylase carboxyl transferase subunit beta: accD (LCA_0821); acetyl-CoA carboxylase biotin carboxyl carrier protein: accB (LCA_0818).
- Acetoacetyl-CoA => Acetyl-CoA. 2 Acetyl-CoA <=> CoA + Acetoacetyl-CoA (R00238, EC 2.3.1.9). Catalysed by acetyl-CoA C-acetyltransferase: LCA_1486.
- Pyruvate => Phosphoenolpyruvate. ATP + Pyruvate + Orthophosphate <=> AMP + Phosphoenolpyruvate + Diphosphate (R00206, EC 2.7.9.1). Catalysed by pyruvate, orthophosphate dikinase: ppdK (LCA_1141).
- Formate + Tetrahydrofolate => 10-Formyltetrahydrofolate. Tetrahydrofolate + Formate + ATP <=> ADP + Orthophosphate + 10-Formyltetrahydrofolate (R00943, EC 6.3.4.3). Catalysed by formate--tetrahydrofolate ligase: fhs (LCA_0947).
- 10-Formyltetrahydrofolate => 5,10-Methenyltetrahydrofolate. 5,10-Methenyltetrahydrofolate + H2O <=> 10-Formyltetrahydrofolate + H+ (R01655, EC 3.5.4.9). Catalysed by methylenetetrahydrofolate dehydrogenase (NADP+) / methenyltetrahydrofolate cyclohydrolase: folD (LCA_0676).
- 5,10-Methenyltetrahydrofolate => 5,10-Methylenetetrahydrofolate. 5,10-Methylenetetrahydrofolate + NADP+ <=> 5,10-Methenyltetrahydrofolate + NADPH (R01220, EC 1.5.1.5). Catalysed by methylenetetrahydrofolate dehydrogenase (NADP+) / methenyltetrahydrofolate cyclohydrolase: folD.

Modules complete in this genome
- Phosphate acetyltransferase-acetate kinase pathway, acetyl-CoA => acetate (M00579)
